A KEGG organism pathway
Organism: Mycobacterium vicinigordonae (Prokaryotes > Bacteria > Actinomycetota > Mycobacterium)
Projected from a reference pathway through KEGG orthologs, so not all of it need apply to this organism.

Reactions:
* 5'-Deoxy-5-fluorocytidine => Doxifluridine (JP19/INN). 5'-Deoxy-5-fluorocytidine + H2O <=> 5'-Deoxy-5-fluorouridine + Ammonia (R08221, EC 3.5.4.5). Catalysed by cytidine deaminase: H0P51_06005.
* Doxifluridine (JP19/INN) => Fluorouracil (JP19/USP/INN). 5'-Deoxy-5-fluorouridine + Orthophosphate <=> 5-FU + 5-Deoxyribose-1-phosphate (R08222, EC 2.4.2.4). Catalysed by thymidine phosphorylase: H0P51_06015.
* 5-Fluorodeoxyuridine diphosphate => 5-Fluorodeoxyuridine triphosphate. ATP + 5-Fluorodeoxyuridine diphosphate <=> ADP + 5-Fluorodeoxyuridine triphosphate (R11895, EC 2.7.4.6). Catalysed by nucleoside-diphosphate kinase: ndk (H0P51_19065).
* 5-Fluorodeoxyuridine triphosphate => 5-Fluorodeoxyuridine monophosphate. 5-Fluorodeoxyuridine triphosphate + H2O <=> 5-Fluorodeoxyuridine monophosphate + Diphosphate (R11896, EC 3.6.1.23). Catalysed by dUTP diphosphatase: dut (H0P51_11115).
* 5-Fluorouridine diphosphate => 5-Fluorouridine triphosphate. ATP + 5-Fluorouridine diphosphate <=> ADP + 5-Fluorouridine triphosphate (R11894, EC 2.7.4.6). Catalysed by nucleoside-diphosphate kinase: ndk.
* Fluorouracil (JP19/USP/INN) <=> Floxuridine (USP/INN). 5-FU + 2-Deoxy-D-ribose 1-phosphate <=> 5-Fluorodeoxyuridine + Orthophosphate (R08230, EC 2.4.2.4). Catalysed by thymidine phosphorylase: H0P51_06015.
* 6-Methylmercaptopurine => 6-Methylthiopurine 5'-monophosphate ribonucleotide. 6-Methylmercaptopurine + 5-Phospho-alpha-D-ribose 1-diphosphate <=> 6-Methylthiopurine 5'-monophosphate ribonucleotide + Diphosphate (R08238, EC 2.4.2.8). Catalysed by hypoxanthine phosphoribosyltransferase: hpt (H0P51_26130).
* Mercaptopurine (INN) => 6-Thioinosine-5'-monophosphate. 6-Mercaptopurine + 5-Phospho-alpha-D-ribose 1-diphosphate <=> 6-Thioinosine-5'-monophosphate + Diphosphate (R08237, EC 2.4.2.8). Catalysed by hypoxanthine phosphoribosyltransferase: hpt.
* 6-Thioinosine-5'-monophosphate => 6-Thioxanthine 5'-monophosphate. 6-Thioinosine-5'-monophosphate + NAD+ + H2O <=> 6-Thioxanthine 5'-monophosphate + NADH + H+ (R08240, EC 1.1.1.205). Catalysed by IMP dehydrogenase: guaB (H0P51_05660), H0P51_05665.
* 6-Thioxanthine 5'-monophosphate => 6-Thioguanosine monophosphate. 6-Thioxanthine 5'-monophosphate + ATP + L-Glutamine + H2O <=> 6-Thioguanosine monophosphate + AMP + Diphosphate + L-Glutamate (R08244, EC 6.3.5.2). Catalysed by GMP synthase (glutamine-hydrolysing): guaA (H0P51_05695).
* 6-Mercaptopurine ribonucleoside triphosphate => 6-Thioinosine-5'-monophosphate. 6-Mercaptopurine ribonucleoside triphosphate + H2O <=> 6-Thioinosine-5'-monophosphate + Diphosphate (R08243, EC 3.6.1.66). Catalysed by XTP/dITP diphosphohydrolase: rdgB (H0P51_20245).
* Tioguanine (INN) => 6-Thioguanosine monophosphate. Thioguanine + 5-Phospho-alpha-D-ribose 1-diphosphate <=> 6-Thioguanosine monophosphate + Diphosphate (R08245, EC 2.4.2.8). Catalysed by hypoxanthine phosphoribosyltransferase: hpt.
* Isoniazid (JP19/USP/INN) => N-Acetylisoniazid. Acetyl-CoA + Isoniazid <=> CoA + N-Acetylisoniazid (R08248, EC 2.3.1.5). Catalysed by arylamine N-acetyltransferase: H0P51_25790.
* Acetylhydrazine => N,N'-Diacetylhydrazine. Acetyl-CoA + Acetylhydrazine <=> CoA + N,N'-Diacetylhydrazine (R08250, EC 2.3.1.5). Catalysed by arylamine N-acetyltransferase: H0P51_25790.
* Hydrazine => Acetylhydrazine. Acetyl-CoA + Hydrazine <=> CoA + Acetylhydrazine (R11902, EC 2.3.1.5). Catalysed by arylamine N-acetyltransferase: H0P51_25790.
* Isoniazid (JP19/USP/INN) => Isonicotinoyl radical. Isoniazid + Hydrogen peroxide <=> Isonicotinoyl radical + Diimine + 2 H2O (R11906, EC 1.11.1.21). Catalysed by catalase-peroxidase: katG (H0P51_15535).

Name of this pathway: Drug metabolism - other enzymes - Mycobacterium vicinigordonae
KEGG pathway mgor00983
Class: Metabolism > Xenobiotics biodegradation and metabolism
